Cyanoamino acid metabolism - Metarhizium acridum
KEGG pathway maw00460
Organism: Metarhizium acridum (Eukaryotes > Fungi > Ascomycetes > Sordariomycetes)
Derived from the reference map by orthology, which does not show that the pathway is active here.
Class: Metabolism > Metabolism of other amino acids

Reactions:
* Formamide => Ammonia. Formamide + H2O <=> Formate + Ammonia (R00524, EC 3.5.1.49). Catalysed by formamidase: J3458_004440 (19251690).
* alpha-Aminopropiononitrile => Alanine. alpha-Aminopropiononitrile + 2 H2O <=> Alanine + Ammonia (R03542, EC 3.5.5.1). Catalysed by nitrilase: J3458_015160 (19249271), J3458_015209 (19253907).
* gamma-Amino-gamma-cyanobutanoate => Glutamate. gamma-Amino-gamma-cyanobutanoate + 2 H2O <=> Glutamate + Ammonia (R01887, EC 3.5.5.1). Catalysed by nitrilase: J3458_015160, J3458_015209.
* 3-Cyano-L-alanine => gamma-Glutamyl-beta-cyanoalanine. 3-Cyano-L-alanine + L-Glutamate <=> gamma-Glutamyl-beta-cyanoalanine + H2O (R03970, EC 2.3.2.2). Catalysed by gamma-glutamyltranspeptidase / glutathione hydrolase: J3458_016854 (19247174), J3458_005221 (19247863), J3458_004444 (19251692).
* 3-Aminopropiononitrile => gamma-Glutamyl-beta-aminopropiononitrile. 3-Aminopropiononitrile + L-Glutamate <=> gamma-Glutamyl-beta-aminopropiononitrile + H2O (R03971, EC 2.3.2.2). Catalysed by gamma-glutamyltranspeptidase / glutathione hydrolase: J3458_016854, J3458_005221, J3458_004444.
* Dhurrin => (S)-4-Hydroxymandelonitrile. Dhurrin + H2O <=> (S)-4-Hydroxymandelonitrile + beta-D-Glucose (R10035, EC 3.2.1.21). Catalysed by beta-glucosidase: J3458_004530 (19245443), J3458_001717 (19250327), CEL3B_1 (19252755), J3458_006964 (19252776), BGL1_2 (90963280).
* Glycine <=> L-Serine. 5,10-Methylenetetrahydrofolate + Glycine + H2O <=> Tetrahydrofolate + L-Serine (R00945, EC 2.1.2.1). Catalysed by glycine hydroxymethyltransferase: CBS2 (19245102), SHM2 (19248937), J3458_021847 (19249902).
* Prunasin => Mandelonitrile. Prunasin + H2O <=> Mandelonitrile + D-Glucose (R02558, EC 3.2.1.21). Catalysed by beta-glucosidase: J3458_004530, J3458_001717, CEL3B_1, J3458_006964, BGL1_2.
* Amygdalin => Prunasin. Prunasin + D-Glucose <=> Amygdalin + H2O (R02985, EC 3.2.1.21). Catalysed by beta-glucosidase: J3458_004530, J3458_001717, CEL3B_1, J3458_006964, BGL1_2.
* Lotaustralin => (2R)-2-Hydroxy-2-methylbutanenitrile. Lotaustralin + H2O <=> (2R)-2-Hydroxy-2-methylbutanenitrile + beta-D-Glucose (R10039, EC 3.2.1.21). Catalysed by beta-glucosidase: J3458_004530, J3458_001717, CEL3B_1, J3458_006964, BGL1_2.
* Linamarin => Acetone cyanohydrin. Linamarin + H2O <=> Acetone cyanohydrin + beta-D-Glucose (R10040, EC 3.2.1.21). Catalysed by beta-glucosidase: J3458_004530, J3458_001717, CEL3B_1, J3458_006964, BGL1_2.
